Arginine and proline metabolism - Palaeococcus pacificus
KEGG pathway ppac00330
Organism: Palaeococcus pacificus (Prokaryotes > Archaea > Methanobacteriota > Palaeococcus)
Projected from a reference pathway through KEGG orthologs, so not all of it need apply to this organism.
Class: Metabolism > Amino acid metabolism

Polyamine biosynthesis, arginine => agmatine => putrescine => spermidine (module M00133, complete in this genome)
(1) L-Arginine => Agmatine. L-Arginine <=> Agmatine + CO2 (R00566, EC 4.1.1.19). Catalysed by arginine decarboxylase: PAP_09500.
(2) Agmatine => Putrescine. Agmatine + H2O <=> Putrescine + Urea (R01157, EC 3.5.3.11). Catalysed by agmatinase: PAP_01660, PAP_03020, PAP_08055.
(3) New starting compound: S-Adenosyl-L-methionine => S-Adenosylmethioninamine. S-Adenosyl-L-methionine + H+ <=> S-Adenosylmethioninamine + CO2 (R00178, EC 4.1.1.50). Catalysed by S-adenosylmethionine decarboxylase: PAP_09365, PAP_09505.
(4) S-Adenosylmethioninamine + Putrescine => Spermidine. S-Adenosylmethioninamine + Putrescine <=> 5'-Methylthioadenosine + Spermidine (R01920, EC 2.5.1.16). Catalysed by spermidine synthase: PAP_09510.

Further reactions
- (S)-1-Pyrroline-5-carboxylate <=> L-Proline. L-Proline + NADP+ <=> (S)-1-Pyrroline-5-carboxylate + NADPH + H+ (R01251, EC 1.5.1.2). Catalysed by pyrroline-5-carboxylate reductase: PAP_03925.
- (S)-1-Pyrroline-5-carboxylate <=> L-Proline. L-Proline + NAD+ <=> (S)-1-Pyrroline-5-carboxylate + NADH + H+ (R01248, EC 1.5.1.2). Catalysed by pyrroline-5-carboxylate reductase: PAP_03925.
- N1-(3-Aminopropyl)agmatine => Urea + Spermidine. N1-(3-Aminopropyl)agmatine + H2O <=> Spermidine + Urea (R10347, EC 3.5.3.24). Catalysed by N1-aminopropylagmatine ureohydrolase: PAP_01660.
- Creatinine <=> Creatine. Creatinine + H2O <=> Creatine (R01884, EC 3.5.2.10). Catalysed by creatinine amidohydrolase: PAP_07925.
- L-1-Pyrroline-3-hydroxy-5-carboxylate => Hydroxyproline. Hydroxyproline + NAD+ <=> L-1-Pyrroline-3-hydroxy-5-carboxylate + NADH + H+ (R03291, EC 1.5.1.2). Catalysed by pyrroline-5-carboxylate reductase: PAP_03925.
- L-1-Pyrroline-3-hydroxy-5-carboxylate => Hydroxyproline. Hydroxyproline + NADP+ <=> L-1-Pyrroline-3-hydroxy-5-carboxylate + NADPH + H+ (R03293, EC 1.5.1.2). Catalysed by pyrroline-5-carboxylate reductase: PAP_03925.
- L-erythro-4-Hydroxyglutamate => (4R)-4-Hydroxy-2-oxoglutarate. L-erythro-4-Hydroxyglutamate + 2-Oxoglutarate <=> (4R)-4-Hydroxy-2-oxoglutarate + L-Glutamate (R05052, EC 2.6.1.1). Catalysed by aspartate aminotransferase: PAP_05920.

Modules complete in this genome
- Polyamine biosynthesis, arginine => agmatine => putrescine => spermidine (M00133)
